MapMan bin: Cytoskeleton organisation > microtubular network > microtubule dynamics > cortical microtubule organisation > regulatory protein (CORD)
Species: Eragrostis curvula
Database: MapMan bin assignment (PLAZA 5.0)
Identifier: 20.1.5.4.2
Parent bin: Cytoskeleton organisation > microtubular network > microtubule dynamics > cortical microtubule organisation

Genes assigned to this bin (9):
EJB05_02010, EJB05_07815, EJB05_11503, EJB05_29836, EJB05_31944, EJB05_31954, EJB05_42360, EJB05_47913, EJB05_53109
